Pathway: fluoxetine pharmacokinetics pathway
Species: Mus musculus
Database: Rat Genome Database Pathway Ontology annotations
Description: The pathway of processing - absorption, distribution, metabolism or elimination - of fluoxetine. Genetic variations can result in changes in the availability of the drug.
Identifier: PW:0002029
Parent terms: is a fluoxetine drug pathway
Evidence codes: ISO sequence orthology

Genes annotated directly: ISO from SMPDB (7):
- Cyp2c38 (cytochrome P450, family 2, subfamily c, polypeptide 38)
- Cyp2c65 (cytochrome P450, family 2, subfamily c, polypeptide 65)
- Cyp2c66 (cytochrome P450, family 2, subfamily c, polypeptide 66)
- Cyp2d22 (cytochrome P450, family 2, subfamily d, polypeptide 22)
- Cyp3a11 (cytochrome P450, family 3, subfamily a, polypeptide 11)
- Cyp3a13 (cytochrome P450, family 3, subfamily a, polypeptide 13)
- Slc6a4 (solute carrier family 6 (neurotransmitter transporter, serotonin), member 4)
